Organism: Gossypium raimondii
Source: PlantGSEA

Genes (46):
- Gorai.002G181700
- Gorai.012G136100
- Gorai.007G087900
- Gorai.008G107300
- Gorai.005G179600
- Gorai.002G182700
- Gorai.008G148700
- Gorai.008G022600
- Gorai.008G155800
- Gorai.005G164600
- Gorai.011G062400
- Gorai.008G018500
- Gorai.010G236200
- Gorai.003G125900
- Gorai.009G303400
- Gorai.004G042300
- Gorai.002G068300
- Gorai.002G156700
- Gorai.013G006300
- Gorai.005G166500
- Gorai.007G043500
- Gorai.006G066700
- Gorai.002G156800
- Gorai.003G125700
- Gorai.009G218600
- Gorai.001G057700
- Gorai.002G176600
- Gorai.002G072200
- Gorai.013G177500
- Gorai.010G101800
- Gorai.011G029400
- Gorai.001G023300
- Gorai.006G185800
- Gorai.003G102800
- Gorai.007G203000
- Gorai.006G164800
- Gorai.013G169800
- Gorai.013G095700
- Gorai.007G362000
- Gorai.012G185700
- Gorai.004G174000
- Gorai.011G189600
- Gorai.008G221400
- Gorai.012G176500
- Gorai.009G362000
- Gorai.008G166000

Set: GONG_MIR157
Predicted targets of miR157
